Organism: Metarhizium hybridum. Proteins placed by automatic annotation (unreviewed entries).

Sub-pathway: L-ornithine and urea from L-arginine
Step 1 of 1: arginase (EC 3.5.3.1). Genes: MAN_09571 (A0A0B4ERM8)
  L-arginine + H2O = urea + L-ornithine [RHEA:20569]

Pathway: urea cycle (nitrogen metabolism) in Metarhizium hybridum.
